Folate biosynthesis in Fusobacterium nucleatum sub nucleatum ATCC 25586

Genome GCF_003019295.1 (Fusobacteriota); 7 of 9 orthologous groups present.

- FolE, GTP cyclohydrolase I (COG0302; EC 3.5.4.16): C7Y58_RS01870 (WP_059223174.1, 183 aa)
- NIF3, GTP cyclohydrolase II (COG0327; EC 3.5.4.16): C7Y58_RS09600 (WP_005902529.1, 258 aa)
- FolB, Dihydroneopterin aldolase (COG1539; EC 4.1.2.25): C7Y58_RS01865 (WP_011016121.1, 274 aa)
- FolK, 7,8-dihydro-6-hydroxymethylpterin-pyrophosphokinase (COG0801; EC 2.7.6.3): C7Y58_RS01865 (WP_011016121.1, 274 aa)
- FolP, Dihydropteroate synthase (COG0294; EC 2.5.1.15): C7Y58_RS01860 (WP_023040834.1, 275 aa)
- FolC, Folylpolyglutamate synthase/Dihydrofolate synthase (COG0285; EC 6.3.2.12;EC 6.3.2.17): C7Y58_RS07715 (WP_005903746.1, 382 aa), C7Y58_RS08105 (WP_011016834.1, 415 aa)
- FolA, Dihydrofolate reductase (COG0262; EC 1.5.1.3): C7Y58_RS04280 (WP_011016253.1, 164 aa)
Not found in this genome: FolE2 (COG1469), PhoA (COG1785)
